One subsystem of EMBL GEMs Nonomuraea pusilla DSM 43357, a genome-scale metabolic model of Nonomuraea pusilla DSM 43357: 10 reactions and 2 genes.
The model file names no subsystems; reactions are grouped by the subsystem or pathway that their identifiers have in BiGG, VMH, KEGG or MetaCyc, so a group may be only a fragment of its pathway.

reaction | equation | compartment | EC | gene rule | PMID
FASm220 | 3 H+ + (S)-Methylmalonyl-CoA + 2 NADPH + Arachidic acid -> CO2 + CoA + H2O + 2 NADP+ + Methyl behenic acid | cytosol | - | WP_091100427.1 | -
FASm240 | 3 H+ + (S)-Methylmalonyl-CoA + 2 NADPH + Methyl behenic acid -> CO2 + CoA + H2O + 2 NADP+ + Dimethyl lignoceric acid | cytosol | - | WP_091100427.1 | -
FASm260 | 3 H+ + (S)-Methylmalonyl-CoA + 2 NADPH + Dimethyl lignoceric acid -> CO2 + CoA + H2O + 2 NADP+ + Tri-methyl hexacosanoate | cytosol | - | WP_091100427.1 | -
FASm280 | 3 H+ + (S)-Methylmalonyl-CoA + 2 NADPH + Tri-methyl hexacosanoate -> CO2 + CoA + H2O + 2 NADP+ + Tetra-methyl octacosanoate | cytosol | - | WP_091100427.1 | -
PDIMAS | 2 H+ + 2 Tetra-methyl octacosanoate + Phthiocerol A -> 2 H2O + Phthiocerol dimycocerosate A (Mtb) | cytosol | - | - | -
GGLUCT2 | 5 L Glutamyl L alanine -> L-Alanine + 5-Oxoproline | cytosol | - | - | -
PREPTHS | 14 H+ + 2 Malonyl-CoA + 2 (S)-Methylmalonyl-CoA + 10 NADPH + Eicosanoyl-ACP (n-C20:0) -> 2 CO2 + 4 CoA + 5 H2O + 10 NADP+ + Phthiocerol precursor bound ACP | cytosol | - | - | -
PREPHACPH | H2O + Phthiocerol precursor bound ACP -> Acyl carrier protein + H+ + Phthiocerol precursor | cytosol | - | WP_091098218.1 | -
PHTHDLS | H+ + Phthiocerol precursor -> CO2 + Phthiodolone | cytosol | - | - | -
PHTHS | S-Adenosyl-L-methionine + NADPH + Phthiodolone -> S-Adenosyl-L-homocysteine + NADP+ + Phthiocerol A | cytosol | - | - | -

Genes: WP_091100427.1, WP_091098218.1

Subsystem: Membrane Metabolism